Isopentenyl diphosphate biosynthesis via mevalonate pathway in Endocarpon pusillum

Class: Isoprenoid biosynthesis. Proteins placed by automatic annotation (unreviewed entries).

Sub-pathway: isopentenyl diphosphate from (R)-mevalonate
Step 1 of 3: mevalonate kinase (EC 2.7.1.36). Genes: GJ744_007532 (A0A8H7AMH1)
  (R)-mevalonate + ATP = (R)-5-phosphomevalonate + ADP + H(+) [RHEA:17065]
Step 2 of 3: phosphomevalonate kinase (EC 2.7.4.2). Genes: GJ744_004269 (A0A8H7ADC0)
  (R)-5-phosphomevalonate + ATP = (R)-5-diphosphomevalonate + ADP [RHEA:16341]
Step 3 of 3: diphosphomevalonate decarboxylase (EC 4.1.1.33). Genes: GJ744_012148 (A0A8H7AC72)
  (R)-5-diphosphomevalonate + ATP = isopentenyl diphosphate + ADP + CO2 + phosphate [RHEA:23732]

Not placed at a step:
Member: adenine phosphoribosyltransferase (EC 2.4.2.7). Genes: GJ744_006070 (A0A8H7AM52)
  AMP + diphosphate = 5-phospho-alpha-D-ribose 1-diphosphate + adenine [RHEA:16609]
